# Folate biosynthesis - Candida dubliniensis
KEGG pathway cdu00790
Organism: Candida dubliniensis (Eukaryotes > Fungi > Ascomycetes > Pichiomycetes)
Derived from the reference map by orthology, which does not show that the pathway is active here.
Class: Metabolism > Metabolism of cofactors and vitamins

[Tetrahydrofolate biosynthesis, GTP => THF (module M00126, partly present)]
Step 1: GTP => Formamidopyrimidine nucleoside triphosphate. GTP + H2O <=> Formamidopyrimidine nucleoside triphosphate (R00428, EC 3.5.4.16). Catalysed by GTP cyclohydrolase IA: CD36_54340.
Step 2: Formamidopyrimidine nucleoside triphosphate => 2,5-Diaminopyrimidine nucleoside triphosphate. Formamidopyrimidine nucleoside triphosphate + H2O <=> 2,5-Diaminopyrimidine nucleoside triphosphate + Formate (R05046, EC 3.5.4.16). Catalysed by GTP cyclohydrolase IA: CD36_54340.
Step 3: 2,5-Diaminopyrimidine nucleoside triphosphate <=> 2,5-Diamino-6-(5'-triphosphoryl-3',4'-trihydroxy-2'-oxopentyl)-amino-4-oxopyrimidine (R05048, EC 3.5.4.16). Catalysed by GTP cyclohydrolase IA: CD36_54340.
Step 4: 2,5-Diamino-6-(5'-triphosphoryl-3',4'-trihydroxy-2'-oxopentyl)-amino-4-oxopyrimidine => 7,8-Dihydroneopterin 3'-triphosphate. 7,8-Dihydroneopterin 3'-triphosphate + H2O <=> 2,5-Diamino-6-(5'-triphosphoryl-3',4'-trihydroxy-2'-oxopentyl)-amino-4-oxopyrimidine (R04639, EC 3.5.4.16). Catalysed by GTP cyclohydrolase IA: CD36_54340.
Step 5: 7,8-Dihydroneopterin 3'-triphosphate => Dihydroneopterin phosphate. Reaction R04638. No gene is listed for this step.
Step 6: Dihydroneopterin phosphate => 7,8-Dihydroneopterin. Reaction R04621. No gene is listed for this step.
  Alternative to steps 5-6: 7,8-Dihydroneopterin 3'-triphosphate => 7,8-Dihydroneopterin. 7,8-Dihydroneopterin 3'-triphosphate + 3 H2O <=> 7,8-Dihydroneopterin + 3 Orthophosphate (R04620, EC 3.1.3.1). Catalysed by alkaline phosphatase: CD36_08280, CD36_09820.
Step 7: 7,8-Dihydroneopterin => 6-(Hydroxymethyl)-7,8-dihydropterin. 7,8-Dihydroneopterin <=> Glycolaldehyde + 6-(Hydroxymethyl)-7,8-dihydropterin (R03504, EC 4.1.2.25). Catalysed by dihydroneopterin aldolase / 2-amino-4-hydroxy-6-hydroxymethyldihydropteridine diphosphokinase / dihydropteroate synthase: folic acid synthesis protein (CD36_51690).
Step 8: 6-(Hydroxymethyl)-7,8-dihydropterin => 6-Hydroxymethyl-7,8-dihydropterin diphosphate. ATP + 6-(Hydroxymethyl)-7,8-dihydropterin <=> AMP + 6-Hydroxymethyl-7,8-dihydropterin diphosphate (R03503, EC 2.7.6.3). Catalysed by dihydroneopterin aldolase / 2-amino-4-hydroxy-6-hydroxymethyldihydropteridine diphosphokinase / dihydropteroate synthase: folic acid synthesis protein.
Step 9: From the product of step 7: 6-(Hydroxymethyl)-7,8-dihydropterin => Dihydropteroate. 6-(Hydroxymethyl)-7,8-dihydropterin + 4-Aminobenzoate <=> Dihydropteroate + H2O (R03066, EC 2.5.1.15). Catalysed by dihydroneopterin aldolase / 2-amino-4-hydroxy-6-hydroxymethyldihydropteridine diphosphokinase / dihydropteroate synthase: folic acid synthesis protein.
Step 10: From the product of step 8: 6-Hydroxymethyl-7,8-dihydropterin diphosphate => Dihydropteroate. 6-Hydroxymethyl-7,8-dihydropterin diphosphate + 4-Aminobenzoate <=> Diphosphate + Dihydropteroate (R03067, EC 2.5.1.15). Catalysed by dihydroneopterin aldolase / 2-amino-4-hydroxy-6-hydroxymethyldihydropteridine diphosphokinase / dihydropteroate synthase: folic acid synthesis protein.
Step 11: Dihydropteroate => Dihydrofolate. ATP + Dihydropteroate + L-Glutamate <=> ADP + Orthophosphate + Dihydrofolate (R02237, EC 6.3.2.12, 6.3.2.17). Catalysed by folylpolyglutamate synthase: CD36_19030; dihydrofolate synthase: CD36_71120.
Step 12: Dihydrofolate <=> Tetrahydrofolate. Tetrahydrofolate + NAD+ <=> Dihydrofolate + NADH + H+ (R00936, EC 1.5.1.3). Catalysed by dihydrofolate reductase: DFR1 (CD36_72780). Alternatively: Tetrahydrofolate + NADP+ <=> Dihydrofolate + NADPH + H+ (R00939, EC 1.5.1.3). Catalysed by dihydrofolate reductase: DFR1.

[Further reactions]
  GTP => 2,5-Diamino-6-(5-phospho-D-ribosylamino)pyrimidin-4(3H)-one. GTP + 4 H2O <=> Formate + 2,5-Diamino-6-(5-phospho-D-ribosylamino)pyrimidin-4(3H)-one + 2 Orthophosphate (R00425, EC 3.5.4.25). Catalysed by GTP cyclohydrolase II: CD36_28080.
  Dihydrofolate <=> Folate. Dihydrofolate + NAD+ <=> Folate + NADH + H+ (R02235, EC 1.5.1.3). Catalysed by dihydrofolate reductase: DFR1.
  Folate => Tetrahydrofolate. Tetrahydrofolate + 2 NAD+ <=> Folate + 2 NADH + 2 H+ (R00937, EC 1.5.1.3). Catalysed by dihydrofolate reductase: DFR1.
  Tetrahydrofolate <=> THF-L-glutamate. ATP + Tetrahydrofolate + L-Glutamate <=> ADP + Orthophosphate + THF-L-glutamate (R00942, EC 6.3.2.17). Catalysed by folylpolyglutamate synthase: CD36_19030.
  Folate => Tetrahydrofolate. Tetrahydrofolate + 2 NADP+ <=> Folate + 2 NADPH + 2 H+ (R00940, EC 1.5.1.3). Catalysed by dihydrofolate reductase: DFR1.
  Dihydrofolate <=> Folate. Dihydrofolate + NADP+ <=> Folate + NADPH + H+ (R02236, EC 1.5.1.3). Catalysed by dihydrofolate reductase: DFR1.
  4a-Hydroxytetrahydrobiopterin => Dihydrobiopterin. 4a-Hydroxytetrahydrobiopterin <=> Dihydrobiopterin + H2O (R04734, EC 4.2.1.96). Catalysed by 4a-hydroxytetrahydrobiopterin dehydratase: CD36_15450.
  7,8-Dihydrobiopterin => Tetrahydrobiopterin. Tetrahydrobiopterin + NADP+ <=> 7,8-Dihydrobiopterin + NADPH + H+ (R11765, EC 1.5.1.3). Catalysed by dihydrofolate reductase: DFR1.
  Chorismate => 4-Amino-4-deoxychorismate. Chorismate + L-Glutamine <=> 4-Amino-4-deoxychorismate + L-Glutamate (R01716, EC 2.6.1.85). Catalysed by para-aminobenzoate synthetase: CD36_44950.
  4-Amino-4-deoxychorismate => 4-Aminobenzoate. 4-Amino-4-deoxychorismate <=> 4-Aminobenzoate + Pyruvate (R05553, EC 4.1.3.38). Catalysed by 4-amino-4-deoxychorismate lyase: CD36_17670.
  THF-polyglutamate <=> THF-polyglutamate. ATP + THF-polyglutamate(n) + L-Glutamate <=> ADP + Orthophosphate + THF-polyglutamate(n+1) (R04241, EC 6.3.2.17). Catalysed by folylpolyglutamate synthase: CD36_19030.
